Novobiocin biosynthesis - Citrobacter freundii CFNIH1
KEGG pathway cfd00401
Organism: Citrobacter freundii CFNIH1 (Prokaryotes > Bacteria > Enterobacteria > Citrobacter)
The steps and any description are KEGG's general ones. This genome's genes are matched to them by orthology.
Class: Metabolism > Biosynthesis of other secondary metabolites

[Reactions]
L-Tyrosine <=> 3-(4-Hydroxyphenyl)pyruvate. L-Tyrosine + 2-Oxoglutarate <=> 3-(4-Hydroxyphenyl)pyruvate + L-Glutamate (R00734, EC 2.6.1.1, 2.6.1.57, 2.6.1.9). Catalysed by aspartate aminotransferase: CFNIH1_14665; histidinol-phosphate aminotransferase: CFNIH1_21355; aromatic-amino-acid transaminase: CFNIH1_07935.
Prephenate => 3-(4-Hydroxyphenyl)pyruvate. Prephenate + NAD+ <=> 3-(4-Hydroxyphenyl)pyruvate + CO2 + NADH + H+ (R01728, EC 1.3.1.12). Catalysed by chorismate mutase / prephenate dehydrogenase: tyrA (CFNIH1_24395).
